Arginine and proline metabolism in Flavobacterium sinopsychrotolerans CGMCC 1 8704
Subsystem of EMBL GEMs Flavobacterium sinopsychrotolerans CGMCC 1 8704, a genome-scale metabolic model of Flavobacterium sinopsychrotolerans CGMCC 1 8704. It holds 20 reactions and 21 genes.
The model file names no subsystems; reactions are grouped by the subsystem or pathway that their identifiers have in BiGG, VMH, KEGG or MetaCyc, so a group may be only a fragment of its pathway.

1. Acetylglutamate kinase (ACGK), EC 2.7.2.8
   N-Acetyl-L-glutamate + ATP -> N-Acetyl-L-glutamyl 5-phosphate + ADP  (cytosol)
   Genes: WP_091170727.1

2. N-acetyl-g-glutamyl-phosphate reductase (AGPR), EC 1.2.1.38
   N-Acetyl-L-glutamate 5-semialdehyde + NADP+ + Phosphate <-> N-Acetyl-L-glutamyl 5-phosphate + H+ + NADPH  (cytosol)
   Genes: WP_091170706.1

3. Acetylornithine transaminase (ACOTA), EC 2.6.1.11
   N2-Acetyl-L-ornithine + 2-Oxoglutarate <-> N-Acetyl-L-glutamate 5-semialdehyde + L-Glutamate  (cytosol)
   Genes: WP_091166925.1 or WP_091170713.1

4. Glutamate 5-kinase (GLU5K), EC 2.7.2.11
   ATP + L-Glutamate -> ADP + L-Glutamate 5-phosphate  (cytosol)
   Genes: WP_091170718.1

5. Glutamate-5-semialdehyde dehydrogenase (G5SD), EC 1.2.1.41
   L-Glutamate 5-phosphate + H+ + NADPH -> L-Glutamate 5-semialdehyde + NADP+ + Phosphate  (cytosol)
   Genes: WP_091170715.1

6. Aminopeptidase (pro-gly) (AMPTASEPG)
   H2O + L-Prolinylglycine -> Glycine + L-Proline  (cytosol)
   Genes: WP_091169730.1 or WP_091169970.1 or WP_091171895.1

7. Proline dehydrogenase (PROD2), EC 1.5.99.8
   FAD + L-Proline -> 1-Pyrroline-5-carboxylate + FADH2 + H+  (cytosol)
   Genes: WP_091169886.1

8. 1-pyrroline-5-carboxylate dehydrogenase (P5CD), EC 1.5.1.12
   1-Pyrroline-5-carboxylate + 2 H2O + NAD+ -> L-Glutamate + H+ + NADH  (cytosol)
   Genes: WP_091165438.1 or WP_091169886.1

9. Pyrroline-5-carboxylate reductase (P5CR), EC 1.5.1.2
   1-Pyrroline-5-carboxylate + 2 H+ + NADPH -> NADP+ + L-Proline  (cytosol)
   Genes: WP_091172349.1

10. Pyrroline-5-carboxylate reductase(nadh) (P5CRx), EC 1.5.99.8
   1-Pyrroline-5-carboxylate + 2 H+ + NADH -> NAD+ + L-Proline  (cytosol)
   Genes: WP_091172349.1

11. Carbamoyl-phosphate synthase (glutamine-hydrolysing) (CBPS), EC 6.3.5.5
   2 ATP + L-Glutamine + H2O + Bicarbonate -> 2 ADP + Carbamoyl phosphate + L-Glutamate + 2 H+ + Phosphate  (cytosol)
   Genes: WP_091171525.1 or WP_091173728.1 or (WP_091171525.1 and WP_091173728.1)

12. Ornithine carbamoyltransferase (OCBT), EC 2.1.3.3
   Carbamoyl phosphate + Ornithine <-> L-Citrulline + H+ + Phosphate  (cytosol)
   Genes: WP_091170722.1

13. Argininosuccinate synthase (ARGSS), EC 6.3.4.5
   L-Aspartate + ATP + L-Citrulline -> AMP + N(omega)-(L-Arginino)succinate + H+ + Diphosphate  (cytosol)
   Genes: WP_091170702.1 or WP_091170734.1

14. Argininosuccinate lyase (ARGSL), EC 4.3.2.1
   N(omega)-(L-Arginino)succinate <-> L-Arginine + Fumarate  (cytosol)
   Genes: WP_091170734.1

15. Arginine decarboxylase (ARGDC), EC 4.1.1.19
   L-Arginine + H+ -> Agmatine + CO2  (cytosol)
   Genes: WP_091169894.1

16. Ornithine transaminase (ORNTA), EC 2.6.1.13
   2-Oxoglutarate + Ornithine -> L-Glutamate + L-Glutamate 5-semialdehyde  (cytosol)
   Genes: WP_091166925.1

17. Putrescine Transaminase (PTRCTA), EC 2.6.1.82
   2-Oxoglutarate + Putrescine -> 4-Aminobutanal + L-Glutamate  (cytosol)

18. Aminobutyraldehyde dehydrogenase (ABUTD), EC 1.2.1.3
   4-Aminobutanal + H2O + NAD+ -> 4-Aminobutanoate + 2 H+ + NADH  (cytosol)
   Genes: WP_091171047.1

19. Succinate-semialdehyde dehydrogenase (NAD) (SSALx), EC 1.2.1.24
   H2O + NAD+ + Succinic semialdehyde -> 2 H+ + NADH + Succinate  (cytosol)
   Genes: WP_091166780.1 or WP_091170213.1

20. Succinate-semialdehyde dehydrogenase (NADP) (SSALy), EC 1.2.1.79
   H2O + NADP+ + Succinic semialdehyde -> 2 H+ + NADPH + Succinate  (cytosol)
   Genes: WP_091166780.1 or WP_091170213.1

Genes: WP_091171047.1, WP_091170727.1, WP_091166925.1, WP_091170713.1, WP_091170706.1, WP_091169730.1, WP_091169970.1, WP_091171895.1, WP_091169894.1, WP_091170734.1, WP_091170702.1, WP_091171525.1, WP_091173728.1, WP_091170715.1, WP_091170718.1, WP_091170722.1, WP_091165438.1, WP_091169886.1, WP_091172349.1, WP_091166780.1, WP_091170213.1